Solute transport > channels > calcium-dependent anion channel (Ca-ClC)
Lolium perenne, MapMan bin assignment (PLAZA 5.0)

Identifier: 24.3.14
Parent bin: Solute transport > channels

Genes assigned to this bin (1):
- V3.Lp_chr3_0G15634
